A KEGG organism pathway
Organism: Streptococcus milleri (Prokaryotes > Bacteria > Bacilli > Streptococcus)
Projected from a reference pathway through KEGG orthologs, so not all of it need apply to this organism.

Reaction sequence 1 (genes listed for only part of it):
(1) D-Glucose 1-phosphate => UDP-glucose. UTP + D-Glucose 1-phosphate <=> Diphosphate + UDP-glucose (R00289, EC 2.7.7.9). Catalysed by UTP--glucose-1-phosphate uridylyltransferase: galU (NCTC11169_01682).
(2) UDP-glucose => Amylose. Reaction R00292. No gene is listed for this step.
(3) From the substrate of step 1: D-Glucose 1-phosphate => ADP-glucose. ATP + D-Glucose 1-phosphate <=> Diphosphate + ADP-glucose (R00948, EC 2.7.7.27). Catalysed by glucose-1-phosphate adenylyltransferase: glgC (NCTC11169_00588), glgD (NCTC11169_00589).
(4) ADP-glucose => Amylose. ADP-glucose + Amylose <=> ADP + Amylose (R02421, EC 2.4.1.21). Catalysed by starch synthase: glgA (NCTC11169_00590).
(5) Amylose <=> Starch (R02110, EC 2.4.1.18). Catalysed by 1,4-alpha-glucan branching enzyme: glgB (NCTC11169_00587).

Reaction sequence 2:
(1) Starch => D-Glucose 1-phosphate. Starch + Orthophosphate <=> Amylose + D-Glucose 1-phosphate (R02111, EC 2.4.1.1). Catalysed by glycogen phosphorylase: glgP (NCTC11169_00591), malP (NCTC11169_01819); 4-alpha-glucanotransferase: malQ (NCTC11169_01820); pullulanase: pulA (NCTC11169_00831), pulA1 (NCTC11169_01826).
(2) D-Glucose 1-phosphate <=> D-Glucose 6-phosphate (R08639, EC 5.4.2.2). Catalysed by phosphoglucomutase: pgm (NCTC11169_01015), pgcA (NCTC11169_01091).

Further reactions:
D-Glucose => D-Glucose 6-phosphate. ATP + D-Glucose <=> ADP + D-Glucose 6-phosphate (R00299, EC 2.7.1.2). Catalysed by glucokinase: glcK (NCTC11169_00974).
D-Glucose 6-phosphate <=> D-Fructose 6-phosphate (R00771, EC 5.3.1.9). Catalysed by glucose-6-phosphate isomerase: gpi (NCTC11169_01713).
alpha,alpha'-Trehalose 6-phosphate => D-Glucose + D-Glucose 6-phosphate. H2O + alpha,alpha'-Trehalose 6-phosphate <=> D-Glucose + D-Glucose 6-phosphate (R00837, EC 3.2.1.93). Catalysed by trehalose-6-phosphate hydrolase: treA (NCTC11169_00427).
alpha,alpha-Trehalose => alpha,alpha'-Trehalose 6-phosphate. alpha,alpha-Trehalose + Protein N(pi)-phospho-L-histidine <=> alpha,alpha'-Trehalose 6-phosphate + Protein histidine (R02780, EC 2.7.1.201). Catalysed by trehalose PTS system EIIBC or EIIBCA component: treB (NCTC11169_00426).
Cellobiose => 6-Phospho-beta-D-glucosyl-(1,4)-D-glucose. Protein N(pi)-phospho-L-histidine + Cellobiose <=> Protein histidine + 6-Phospho-beta-D-glucosyl-(1,4)-D-glucose (R11172, EC 2.7.1.205). Catalysed by cellobiose PTS system EIIA component: celC1 (NCTC11169_00532), chbA (NCTC11169_01193), celC (NCTC11169_01466), lacF_2 (NCTC11169_01656); cellobiose PTS system EIIB component: celB1 (NCTC11169_00530), gmuB (NCTC11169_01192), celB2 (NCTC11169_01467), licB (NCTC11169_01657); cellobiose PTS system EIIC component: celD (NCTC11169_00534), chbC (NCTC11169_00981), gmuC_1 (NCTC11169_01191), gmuC_2 (NCTC11169_01464), gmuC_3 (NCTC11169_01659).
6-Phospho-beta-D-glucosyl-(1,4)-D-glucose => D-Glucose 6-phosphate + D-Glucose. 6-Phospho-beta-D-glucosyl-(1,4)-D-glucose + H2O <=> D-Glucose + D-Glucose 6-phosphate (R00839, EC 3.2.1.86). Catalysed by 6-phospho-beta-glucosidase: bglA (NCTC11169_00527), gmuD (NCTC11169_01465), bglA2 (NCTC11169_01627), bglH_1 (NCTC11169_01639), bglH_2 (NCTC11169_01649).
Starch <=> Dextrin + Maltose (R02112, EC 3.2.1.1). Catalysed by alpha-amylase: amy (NCTC11169_00966).
Maltose => Maltose 6'-phosphate. Protein N(pi)-phospho-L-histidine + Maltose <=> Protein histidine + Maltose 6'-phosphate (R04111, EC 2.7.1.208). Catalysed by maltose PTS system EIICB or EIICBA component: ptsG (NCTC11169_01388).
Maltose 6'-phosphate => Maltose. Maltose 6'-phosphate + H2O <=> Maltose + Orthophosphate (R10486, EC 3.1.3.90). Catalysed by maltose 6'-phosphate phosphatase: rgfB (NCTC11169_01387).
Maltose => D-Glucose + Amylose. Amylose + n D-Glucose <=> n Maltose (R05196, EC 2.4.1.25). Catalysed by 4-alpha-glucanotransferase: malQ.
Maltodextrin => Maltose. Maltodextrin + H2O <=> Maltose (R11262, EC 3.2.1.1). Catalysed by alpha-amylase: amy.
Sucrose => D-Glucose + D-Fructose. Sucrose + H2O <=> D-Fructose + D-Glucose (R00801, EC 3.2.1.26). Catalysed by beta-fructofuranosidase: scrB (NCTC11169_01474).
D-Fructose => D-Fructose 6-phosphate. ATP + D-Fructose <=> ADP + D-Fructose 6-phosphate (R00760, EC 2.7.1.4). Catalysed by fructokinase: scrK (NCTC11169_01472).
Sucrose => Sucrose 6-phosphate. Sucrose + Protein N(pi)-phospho-L-histidine <=> Sucrose 6-phosphate + Protein histidine (R00811, EC 2.7.1.211). Catalysed by sucrose PTS system EIIBCA or EIIBC component: scrA (NCTC11169_01473).
Sucrose 6-phosphate => D-Fructose + D-Glucose 6-phosphate. Sucrose 6-phosphate + H2O <=> D-Fructose + D-Glucose 6-phosphate (R03921, EC 3.2.1.26). Catalysed by beta-fructofuranosidase: scrB.

This pathway is Starch and sucrose metabolism - Streptococcus milleri.
KEGG pathway smie00500
Class: Metabolism > Carbohydrate metabolism

Modules complete in this genome:
Glycogen degradation, glycogen => glucose-6P (M00855)
Glycogen biosynthesis, glucose-1P => glycogen/starch (M00854)
